Organism: Alteraurantiacibacter aquimixticola. Proteins placed by automatic annotation (unreviewed entries).

Sub-pathway: IMP from 5-formamido-1-(5-phospho-D-ribosyl)imidazole-4-carboxamide
Step 1 of 1: IMP cyclohydrolase (EC 3.5.4.10); phosphoribosylaminoimidazolecarboxamide formyltransferase (EC 2.1.2.3). Genes: purH (E5222_15125, A0A4T3EX69)
  IMP + H2O = 5-formamido-1-(5-phospho-D-ribosyl)imidazole-4-carboxamide [RHEA:18445]
  (6R)-10-formyltetrahydrofolate + 5-amino-1-(5-phospho-beta-D-ribosyl)imidazole-4-carboxamide = 5-formamido-1-(5-phospho-D-ribosyl)imidazole-4-carboxamide + (6S)-5,6,7,8-tetrahydrofolate [RHEA:22192]

Sub-pathway: N(1)-(5-phospho-D-ribosyl)glycinamide from 5-phospho-alpha-D-ribose 1-diphosphate
Step 1 of 2: amidophosphoribosyltransferase (EC 2.4.2.14). Genes: purF (E5222_07990, A0A4T3EZM4)
  5-phospho-beta-D-ribosylamine + L-glutamate + diphosphate = 5-phospho-alpha-D-ribose 1-diphosphate + L-glutamine + H2O [RHEA:14905]
Step 2 of 2: phosphoribosylamine--glycine ligase (EC 6.3.4.13). Genes: purD (E5222_15345, A0A4T3EX01)
  5-phospho-beta-D-ribosylamine + glycine + ATP = N(1)-(5-phospho-beta-D-ribosyl)glycinamide + ADP + phosphate + H(+) [RHEA:17453]

Sub-pathway: N(2)-formyl-N(1)-(5-phospho-D-ribosyl)glycinamide from N(1)-(5-phospho-D-ribosyl)glycinamide (10-formyl THF route)
Step 1 of 1: phosphoribosylglycinamide formyltransferase 1 (EC 2.1.2.2). Genes: purN (E5222_03875, A0A4T3F496)
  N(1)-(5-phospho-beta-D-ribosyl)glycinamide + (6R)-10-formyltetrahydrofolate = N(2)-formyl-N(1)-(5-phospho-beta-D-ribosyl)glycinamide + (6S)-5,6,7,8-tetrahydrofolate + H(+) [RHEA:15053]

Sub-pathway: 5-amino-1-(5-phospho-D-ribosyl)imidazole from N(2)-formyl-N(1)-(5-phospho-D-ribosyl)glycinamide
Step 1 of 2: phosphoribosylformylglycinamidine synthase (EC 6.3.5.3). Genes: purL (E5222_07720, A0A4T3EZU6), purS (E5222_04595, A0A4T3F7L9)
  N(2)-formyl-N(1)-(5-phospho-beta-D-ribosyl)glycinamide + L-glutamine + ATP + H2O = 2-formamido-N(1)-(5-O-phospho-beta-D-ribosyl)acetamidine + L-glutamate + ADP + phosphate + H(+) [RHEA:17129]
Step 1 of 2: phosphoribosylformylglycinamidine synthase (EC 6.3.5.3); glutaminase (EC 3.5.1.2). Genes: purQ (E5222_04590, A0A4T3F4L4)
  N(2)-formyl-N(1)-(5-phospho-beta-D-ribosyl)glycinamide + L-glutamine + ATP + H2O = 2-formamido-N(1)-(5-O-phospho-beta-D-ribosyl)acetamidine + L-glutamate + ADP + phosphate + H(+) [RHEA:17129]
  L-glutamine + H2O = L-glutamate + NH4(+) [RHEA:15889]
Step 2 of 2: phosphoribosylformylglycinamidine cyclo-ligase (EC 6.3.3.1). Genes: purM (E5222_03880, A0A4T3F7C1)
  2-formamido-N(1)-(5-O-phospho-beta-D-ribosyl)acetamidine + ATP = 5-amino-1-(5-phospho-beta-D-ribosyl)imidazole + ADP + phosphate + H(+) [RHEA:23032]

Sub-pathway: 5-amino-1-(5-phospho-D-ribosyl)imidazole-4-carboxylate from 5-amino-1-(5-phospho-D-ribosyl)imidazole (N5-CAIR route)
Step 1 of 2: 5-(carboxyamino)imidazole ribonucleotide synthase (EC 6.3.4.18). Genes: purK (E5222_16020, A0A4T3EXB4)
  5-amino-1-(5-phospho-beta-D-ribosyl)imidazole + hydrogencarbonate + ATP = 5-carboxyamino-1-(5-phospho-D-ribosyl)imidazole + ADP + phosphate + 2 H(+) [RHEA:19317]
Step 2 of 2: 5-(carboxyamino)imidazole ribonucleotide mutase (EC 5.4.99.18). Genes: purE (E5222_16025, A0A4V4U8B2)
  5-carboxyamino-1-(5-phospho-D-ribosyl)imidazole + H(+) = 5-amino-1-(5-phospho-D-ribosyl)imidazole-4-carboxylate [RHEA:13193]

Sub-pathway: 5-amino-1-(5-phospho-D-ribosyl)imidazole-4-carboxamide from 5-amino-1-(5-phospho-D-ribosyl)imidazole-4-carboxylate
Step 1 of 2: phosphoribosylaminoimidazolesuccinocarboxamide synthase (EC 6.3.2.6). Genes: purC (E5222_04610, A0A4T3F3A7)
  5-amino-1-(5-phospho-D-ribosyl)imidazole-4-carboxylate + L-aspartate + ATP = (2S)-2-[5-amino-1-(5-phospho-beta-D-ribosyl)imidazole-4-carboxamido]succinate + ADP + phosphate + 2 H(+) [RHEA:22628]
Step 2 of 2: adenylosuccinate lyase (EC 4.3.2.2). Genes: E5222_08545 (A0A4T3EZW7)
  (2S)-2-[5-amino-1-(5-phospho-beta-D-ribosyl)imidazole-4-carboxamido]succinate = 5-amino-1-(5-phospho-beta-D-ribosyl)imidazole-4-carboxamide + fumarate [RHEA:23920]
  N(6)-(1,2-dicarboxyethyl)-AMP = fumarate + AMP [RHEA:16853]

Pathway: IMP biosynthesis via de novo pathway (purine metabolism) in Alteraurantiacibacter aquimixticola.
